Starch and sucrose metabolism in Geodermatophilus siccatus DSM 45419
Subsystem of EMBL GEMs Geodermatophilus siccatus DSM 45419, a genome-scale metabolic model of Geodermatophilus siccatus DSM 45419. It holds 3 reactions and 5 genes.
The model file names no subsystems; reactions are grouped by the subsystem or pathway that their identifiers have in BiGG, VMH, KEGG or MetaCyc, so a group may be only a fragment of its pathway.

- H2O + Cellobiose => 2 D-Glucose in the cytosol. Beta-glucosidase (EC 3.2.1.74), encoded by WP_091220503.1.
- H2O + Maltose => 2 D-Glucose in the cytosol. Alpha glucosidase (EC 3.2.1.20), encoded by WP_091212618.1 or WP_091216516.1 or WP_091221652.1.
- Maltose + Phosphate => D-Glucose + Beta D Glucose 1 phosphate in the cytosol. Maltose phosphorylase (EC 2.4.1.8), encoded by WP_091214256.1.

Genes: WP_091220503.1, WP_091212618.1, WP_091216516.1, WP_091221652.1, WP_091214256.1